# Monobactam biosynthesis - Candidatus Phaeomarinibacter ectocarpi
KEGG pathway pect00261
Organism: Candidatus Phaeomarinibacter ectocarpi (Prokaryotes > Bacteria > Alphaproteobacteria > Phaeomarinibacter)
Genes are placed on KEGG's reference pathway by orthology. The organism may not use every step.
Only part of this genome's gene assignments is listed here.
Class: Metabolism > Biosynthesis of other secondary metabolites

[Reactions]
- L-Aspartate => 4-Phospho-L-aspartate. ATP + L-Aspartate <=> ADP + 4-Phospho-L-aspartate (R00480, EC 2.7.2.4). Catalysed by aspartate kinase: BN1012_Phect917.
- Sulfate => Adenylyl sulfate. ATP + Sulfate <=> Diphosphate + Adenylyl sulfate (R00529, EC 2.7.7.4). Catalysed by bifunctional enzyme CysN/CysC: BN1012_Phect880; sulfate adenylyltransferase subunit 2: BN1012_Phect881.
- Pyruvate + L-Aspartate 4-semialdehyde => (2S,4S)-4-Hydroxy-2,3,4,5-tetrahydrodipicolinate. L-Aspartate 4-semialdehyde + Pyruvate <=> (2S,4S)-4-Hydroxy-2,3,4,5-tetrahydrodipicolinate + H2O (R10147, EC 4.3.3.7). Catalysed by 4-hydroxy-tetrahydrodipicolinate synthase: BN1012_Phect3187.
- (2S,4S)-4-Hydroxy-2,3,4,5-tetrahydrodipicolinate => 2,3,4,5-Tetrahydrodipicolinate. 2,3,4,5-Tetrahydrodipicolinate + NAD+ + H2O <=> (2S,4S)-4-Hydroxy-2,3,4,5-tetrahydrodipicolinate + NADH + H+ (R04198, EC 1.17.1.8). Catalysed by 4-hydroxy-tetrahydrodipicolinate reductase: BN1012_Phect1591.
- (2S,4S)-4-Hydroxy-2,3,4,5-tetrahydrodipicolinate => 2,3,4,5-Tetrahydrodipicolinate. 2,3,4,5-Tetrahydrodipicolinate + NADP+ + H2O <=> (2S,4S)-4-Hydroxy-2,3,4,5-tetrahydrodipicolinate + NADPH + H+ (R04199, EC 1.17.1.8). Catalysed by 4-hydroxy-tetrahydrodipicolinate reductase: BN1012_Phect1591.

[Other genes on the map]
- BN1012_Phect1288: Aspartate-semialdehyde dehydrogenase [K00133; EC 1.2.1.11]
